# Pentose and glucuronate interconversions - Elioraea tepida
KEGG pathway elio00040
Organism: Elioraea tepida (Prokaryotes > Bacteria > Alphaproteobacteria > Elioraea)
Projected from a reference pathway through KEGG orthologs, so not all of it need apply to this organism.
Class: Metabolism > Carbohydrate metabolism

## Reactions
- UDP-glucose <=> UDP-glucuronate. UDP-glucose + H2O + 2 NAD+ <=> UDP-glucuronate + 2 NADH + 2 H+ (R00286, EC 1.1.1.22). Catalysed by UDPglucose 6-dehydrogenase: KO353_11565.
- D-Glucose 1-phosphate => UDP-glucose. UTP + D-Glucose 1-phosphate <=> Diphosphate + UDP-glucose (R00289, EC 2.7.7.9). Catalysed by UTP--glucose-1-phosphate uridylyltransferase: galU (KO353_11560).
- D-Xylonate <=> 2-Dehydro-3-deoxy-D-xylonate. D-Xylonate <=> 2-Dehydro-3-deoxy-D-xylonate + H2O (R02429, EC 4.2.1.82). Catalysed by xylonate dehydratase: KO353_04545.
- 4-Deoxy-L-threo-hex-4-enopyranuronate <=> 5-Dehydro-4-deoxy-D-glucuronate (R13196, EC 4.2.99.25). Catalysed by unsaturated pyranuronate lyase: KO353_10625.
- 2-Dehydro-3-deoxy-D-gluconate <=> (4S)-4,6-Dihydroxy-2,5-dioxohexanoate. 2-Dehydro-3-deoxy-D-gluconate + NAD+ <=> (4S)-4,6-Dihydroxy-2,5-dioxohexanoate + NADH + H+ (R01542, EC 1.1.1.127). Catalysed by 2-dehydro-3-deoxy-D-gluconate 5-dehydrogenase: KO353_05415.
- D-Ribulose 5-phosphate <=> D-Xylulose 5-phosphate (R01529, EC 5.1.3.1). Catalysed by ribulose-phosphate 3-epimerase: KO353_08700.
